Organism: Pragia fontium 24613, genome GCF_001026985.1 (Gammaproteobacteria); 8 of 12 orthologous groups of one pathway present.

- CpaA, Flp/Tad pilus assembly peptidase CpaA/TadV (COG4960): QQ39_RS02660 (WP_047779861.1, 144 aa)
- CpaC, Flp/Tad pilus assembly secretin CpaC/RcpA (COG4964): QQ39_RS02670 (WP_082118922.1, 435 aa)
- CpaE, Flp/Tad pilus assembly ATPase CpaE/TadZ, contains N-terminal REC/TadZ_N domain (COG4963): QQ39_RS02680 (WP_047779865.1, 378 aa)
- CpaF, Flp/Tad pilus assembly ATPase CpaF/TadA (COG4962): QQ39_RS02685 (WP_047779866.1, 427 aa)
- TadB, Flp/Tad pilus assembly platform protein TadB (COG4965): QQ39_RS02690 (WP_047779867.1, 293 aa), QQ39_RS02695 (WP_047779868.1, 278 aa)
- TadD, Flp/Tad pilus assembly pilotin TadD, contains TPR repeats (COG5010): QQ39_RS02700 (WP_047779869.1, 247 aa), QQ39_RS14930 (WP_047781928.1, 990 aa)
- TadE, Flp/Tad pilus assembly protein TadE/TadG (TadG includes C-terminal von Willebrand factor A (vWFA) domain) (COG4961): QQ39_RS02705 (WP_047779870.1, 164 aa), QQ39_RS02720 (WP_047779871.1, 443 aa)
- TadF, Flp/Tad pilus pilin protein TadF (COG6007): QQ39_RS02710 (WP_053007478.1, 196 aa)
Not found in this genome: CpaB (COG3745), Flp (COG3847), RcpB (COG6008), TadC (COG2064)

Pathway or system: Flp/Tad pili.
